cytokinins 9-N-glucoside biosynthesis

Organism: Cicer arietinum ICC4958
Source: Carietinum_icc4958Cyc enzyme list, placed on PMN pathways by enzyme name (computationally predicted pathway/genome database)

Reactions in order:
1. UDP-α-D-glucose + cis-zeatin => H+ + cis-zeatin-9-N-glucoside + UDP (EC 2.4.1; RXN-4734)
   enzyme: cis-zeatin UDP glycosyltransferase, encoded by Ca_15256
2. UDP-α-D-glucose + kinetin => H+ + kinetin-9-N-glucoside + UDP (EC 2.4.1; RXN-4732)
   enzyme: kinetin UDP glycosyltransferase, encoded by Ca_15256
3. UDP-α-D-glucose + benzyladenine => H+ + benzyladenine-9-N-glucoside + UDP (EC 2.4.1; RXN-4730)
   enzyme: benzyladenine UDP glycosyltransferase, encoded by Ca_15256
4. UDP-α-D-glucose + N6-dimethylallyladenine => H+ + isopentenyladenine-9-N-glucoside + UDP (EC 2.4.1; RXN-4728)
   enzyme: isopentenyladenine UDP glycosyltransferase, encoded by Ca_15256
5. UDP-α-D-glucose + dihydrozeatin => H+ + dihydrozeatin-9-N-glucoside + UDP (EC 2.4.1; RXN-4725)
   enzyme: dihydrozeatin UDP glycosyltransferase, encoded by Ca_15256
6. UDP-α-D-glucose + trans-zeatin => H+ + trans-zeatin-9-N-glucoside + UDP (EC 2.4.1; RXN-4722)
   enzyme: trans-zeatin UDP glycosyltransferase, encoded by Ca_15256

Genes (1): Ca_15256

Identifier: PWY-2901
Pathway class: Cytokinin Biosynthesis; Metabolic Clusters
Evidence in the reference record: experimental
References: PMID 15342621

Summary (from the reference record of this pathway):
Several types of cytokinins conjugation exist which render cytokinins inactive. When plants are subjected to high levels of cytokinin application, high levels of N-glucosides are detected. In contrast to the O-glucosides, the 7-N- and 9-N-glucosides are resistant to glucosidases, and this feature, together with their accimilation in the plant, has led to the suggestion that N-glucosylation is involved in detoxification [PMID 15342621].
